A KEGG organism pathway
Organism: Thermosipho ferrireducens (Prokaryotes > Bacteria > Thermotogota > Thermosipho)
The steps and any description are KEGG's general ones. This genome's genes are matched to them by orthology.

Reactions:
- (Indol-3-yl)acetamide => Indole-3-acetate. (Indol-3-yl)acetamide + H2O <=> Indole-3-acetate + Ammonia (R03096, EC 3.5.1.4). Catalysed by amidase: JYK00_08630.
- 2-Oxoadipate => Glutaryl-CoA. 2-Oxoadipate + CoA + NAD+ <=> Glutaryl-CoA + CO2 + NADH + H+ (R01933, EC 1.2.1.-). Catalysed by dihydrolipoyl dehydrogenase: lpdA (JYK00_08515).
- Acetoacetyl-CoA => Acetyl-CoA. 2 Acetyl-CoA <=> CoA + Acetoacetyl-CoA (R00238, EC 2.3.1.9). Catalysed by acetyl-CoA C-acetyltransferase: JYK00_06765.

This pathway is Tryptophan metabolism - Thermosipho ferrireducens.
KEGG pathway tfe00380
Class: Metabolism > Amino acid metabolism
